Fatty Acid Degradation in Rouxiella chamberiensis 130333
Subsystem of EMBL GEMs Rouxiella chamberiensis 130333, a genome-scale metabolic model of Rouxiella chamberiensis 130333. It holds 3 reactions and 4 genes.
The model file names no subsystems; reactions are grouped by the subsystem or pathway that their identifiers have in BiGG, VMH, KEGG or MetaCyc, so a group may be only a fragment of its pathway.

reaction | equation | compartment | EC | gene rule | PMID
ACOAD1: Acyl-CoA dehydrogenase (butanoyl-CoA) | Crotonoyl-CoA + H+ + NADH → Butanoyl-CoA + NAD+ | cytosol | 1.3.99.2 | WP_045046799.1 or WP_045046801.1 | -
ACOAD2: Acyl-CoA dehydrogenase (hexanoyl-CoA) | H+ + Trans-Hex-2-enoyl-CoA + NADH → Hexanoyl-CoA (n-C6:0CoA) + NAD+ | cytosol | 1.3.1.44 | WP_045046799.1 or WP_045049373.1 | -
FACOAL140: Fatty acid  CoA ligase  tetradecanoate | ATP + CoA + Tetradecanoate (n-C14:0) → AMP + Diphosphate + Tetradecanoyl-CoA (n-C14:0CoA) | cytosol | - | WP_045046737.1 | -

Genes: WP_045046799.1, WP_045046801.1, WP_045049373.1, WP_045046737.1